# Redox homeostasis > glutathione-based redox regulation > glutathione biosynthesis

Organism: Marchantia polymorpha
Source: MapMan bin assignment (MapMan store resource 538)

Redox homeostasis > glutathione-based redox regulation > glutathione biosynthesis > gamma-glutamyl:cysteine ligase (1):
mapoly0043s0124

Redox homeostasis > glutathione-based redox regulation > glutathione biosynthesis > glutathione synthetase (GS) (1):
mapoly0002s0041

Identifier: 10.3.1
Parent bin: Redox homeostasis > glutathione-based redox regulation
Child terms with annotated genes: Redox homeostasis > glutathione-based redox regulation > glutathione biosynthesis > gamma-glutamyl:cysteine ligase (1); Redox homeostasis > glutathione-based redox regulation > glutathione biosynthesis > glutathione synthetase (GS) (1)
